# C5-Branched dibasic acid metabolism - Gilvimarinus sp. DA14
KEGG pathway gil00660
Organism: Gilvimarinus sp. DA14 (Prokaryotes > Bacteria > other Gammaproteobacteria > Gilvimarinus)
The steps and any description are KEGG's general ones. This genome's genes are matched to them by orthology.
Only part of this genome's gene assignments is listed here.
Class: Metabolism > Carbohydrate metabolism

Isoleucine biosynthesis, pyruvate => 2-oxobutanoate (module M00535, partly present)
1. Pyruvate => (R)-2-Methylmalate. Reaction R07399.
2. (R)-2-Methylmalate <=> 2-Methylmaleate. (R)-2-Methylmalate <=> 2-Methylmaleate + H2O (R03896, EC 4.2.1.35). Catalysed by 3-isopropylmalate/(R)-2-methylmalate dehydratase large subunit: leuC (NHM04_04105); 3-isopropylmalate/(R)-2-methylmalate dehydratase small subunit: leuD (NHM04_04100).
3. 2-Methylmaleate <=> D-erythro-3-Methylmalate. 2-Methylmaleate + H2O <=> D-erythro-3-Methylmalate (R03898, EC 4.2.1.35). Catalysed by 3-isopropylmalate/(R)-2-methylmalate dehydratase large subunit: leuC; 3-isopropylmalate/(R)-2-methylmalate dehydratase small subunit: leuD.
4. D-erythro-3-Methylmalate <=> 2-Oxobutanoate. 2-Oxobutanoate + CO2 + NADH + H+ <=> D-erythro-3-Methylmalate + NAD+ (R00994, EC 1.1.1.85). Catalysed by 3-isopropylmalate dehydrogenase: leuB (NHM04_04095).

Further reactions
* Pyruvate => (S)-2-Acetolactate. (S)-2-Acetolactate + CO2 <=> 2 Pyruvate (R00226, EC 2.2.1.6). Catalysed by acetolactate synthase I/III small subunit: ilvN (NHM04_08110).
* Itaconate <=> Itaconyl-CoA. ATP + Itaconate + CoA <=> ADP + Orthophosphate + Itaconyl-CoA (R02404, EC 6.2.1.5). Catalysed by succinyl-CoA synthetase alpha subunit: sucD (NHM04_00685); succinyl-CoA synthetase beta subunit: sucC (NHM04_00680).
